A KEGG organism pathway
Organism: Acidipropionibacterium virtanenii (Prokaryotes > Bacteria > Actinomycetota > Acidipropionibacterium)
Genes are placed on KEGG's reference pathway by orthology. The organism may not use every step.

Reactions:
  L-Aspartate => 4-Phospho-L-aspartate. ATP + L-Aspartate <=> ADP + 4-Phospho-L-aspartate (R00480, EC 2.7.2.4). Catalysed by aspartate kinase: ask (JS278_02681).
  Sulfate => Adenylyl sulfate. ATP + Sulfate <=> Diphosphate + Adenylyl sulfate (R00529, EC 2.7.7.4). Catalysed by sulfate adenylyltransferase subunit 1: cysNC (JS278_00124); sulfate adenylyltransferase subunit 2: cysD (JS278_00123).
  Pyruvate + L-Aspartate 4-semialdehyde => (2S,4S)-4-Hydroxy-2,3,4,5-tetrahydrodipicolinate. L-Aspartate 4-semialdehyde + Pyruvate <=> (2S,4S)-4-Hydroxy-2,3,4,5-tetrahydrodipicolinate + H2O (R10147, EC 4.3.3.7). Catalysed by 4-hydroxy-tetrahydrodipicolinate synthase: dapA (JS278_02152).
  (2S,4S)-4-Hydroxy-2,3,4,5-tetrahydrodipicolinate => 2,3,4,5-Tetrahydrodipicolinate. 2,3,4,5-Tetrahydrodipicolinate + NAD+ + H2O <=> (2S,4S)-4-Hydroxy-2,3,4,5-tetrahydrodipicolinate + NADH + H+ (R04198, EC 1.17.1.8). Catalysed by 4-hydroxy-tetrahydrodipicolinate reductase: dapB (JS278_01324).
  (2S,4S)-4-Hydroxy-2,3,4,5-tetrahydrodipicolinate => 2,3,4,5-Tetrahydrodipicolinate. 2,3,4,5-Tetrahydrodipicolinate + NADP+ + H2O <=> (2S,4S)-4-Hydroxy-2,3,4,5-tetrahydrodipicolinate + NADPH + H+ (R04199, EC 1.17.1.8). Catalysed by 4-hydroxy-tetrahydrodipicolinate reductase: dapB.

Other genes on the map:
  asd (JS278_00710): Aspartate-semialdehyde dehydrogenase [K00133; EC 1.2.1.11]

The pathway described above: Monobactam biosynthesis - Acidipropionibacterium virtanenii
KEGG pathway acij00261
Class: Metabolism > Biosynthesis of other secondary metabolites
